L-phenylalanine biosynthesis in Shimia isoporae

Class: Amino-acid biosynthesis. Proteins placed by automatic annotation (unreviewed entries).

Sub-pathway: phenylpyruvate from prephenate
Step 1 of 1: prephenate dehydratase (EC 4.2.1.51). Genes: BXY66_0093 (A0A4R1NKA5)
  prephenate + H(+) = 3-phenylpyruvate + CO2 + H2O [RHEA:21648]
